Organism: Sphingomonas panacis. Proteins placed by automatic annotation (unreviewed entries).

Sub-pathway: L-glutamate and succinate from L-arginine
Step 2 of 5: N-succinylarginine dihydrolase (EC 3.5.3.23). Genes: astB (AWL63_17080, A0A1B3ZD95)
  N(2)-succinyl-L-arginine + 2 H2O + 2 H(+) = N(2)-succinyl-L-ornithine + 2 NH4(+) + CO2 [RHEA:19533]

Pathway: L-arginine degradation via AST pathway (amino-acid degradation) in Sphingomonas panacis.
